Organism: Brassica napus
Source: MapMan bin assignment (PLAZA 5.0)

Genes assigned to this bin (3):
- A01p41690
- A05p38630
- C05p57510

MapMan bin: Protein biosynthesis > ribosome biogenesis > small ribosomal subunit (SSU) > SSU processome > pre-40S ribosomal subunit nuclear assembly > assembly factor (UTP7)
Identifier: 17.1.3.2.1.10
Parent bin: Protein biosynthesis > ribosome biogenesis > small ribosomal subunit (SSU) > SSU processome > pre-40S ribosomal subunit nuclear assembly
